MapMan bin: Solute transport > carrier-mediated transport > MOP superfamily > MATE family > metabolite transporter (DTX)
Species: Hordeum vulgare
Database: MapMan bin assignment (PLAZA 5.0)
Identifier: 24.2.4.1.1
Parent bin: Solute transport > carrier-mediated transport > MOP superfamily > MATE family

Genes assigned to this bin (55):
Horvu_MOREX_1H01G024000, Horvu_MOREX_1H01G051100, Horvu_MOREX_1H01G155900, Horvu_MOREX_1H01G308100, Horvu_MOREX_1H01G440200, Horvu_MOREX_1H01G523700, Horvu_MOREX_1H01G545500, Horvu_MOREX_2H01G163500, Horvu_MOREX_2H01G267200, Horvu_MOREX_2H01G310200, Horvu_MOREX_2H01G381500, Horvu_MOREX_2H01G406700, Horvu_MOREX_2H01G406900, Horvu_MOREX_2H01G578400, Horvu_MOREX_2H01G729700, Horvu_MOREX_3H01G035400, Horvu_MOREX_3H01G061700, Horvu_MOREX_3H01G086200, Horvu_MOREX_3H01G095800, Horvu_MOREX_3H01G141000, Horvu_MOREX_3H01G374800, Horvu_MOREX_3H01G447800, Horvu_MOREX_3H01G675000, Horvu_MOREX_4H01G073900, Horvu_MOREX_4H01G369200,
Horvu_MOREX_4H01G456800, Horvu_MOREX_5H01G043200, Horvu_MOREX_5H01G247200, Horvu_MOREX_5H01G312200, Horvu_MOREX_5H01G406300, Horvu_MOREX_5H01G474400, Horvu_MOREX_5H01G489400, Horvu_MOREX_5H01G513600, Horvu_MOREX_5H01G539700, Horvu_MOREX_5H01G707400, Horvu_MOREX_5H01G748700, Horvu_MOREX_6H01G124200, Horvu_MOREX_6H01G390000, Horvu_MOREX_6H01G528700, Horvu_MOREX_6H01G585900, Horvu_MOREX_6H01G586000, Horvu_MOREX_7H01G144000, Horvu_MOREX_7H01G258000, Horvu_MOREX_7H01G280300, Horvu_MOREX_7H01G280600, Horvu_MOREX_7H01G294600, Horvu_MOREX_7H01G343800, Horvu_MOREX_7H01G349400, Horvu_MOREX_7H01G514600, Horvu_MOREX_7H01G571600,
Horvu_MOREX_7H01G642200, Horvu_MOREX_7H01G649400, Horvu_MOREX_7H01G667000, Horvu_MOREX_7H01G671500, Horvu_MOREX_7H01G735100
